Organism: Lichenihabitans psoromatis PAMC 29148, genome GCF_004323635.1 (Alphaproteobacteria); 1 of 4 orthologous groups of one pathway present.

- CsgF, Type VIII secretion (curli biogenesis) assembly factor CsgF (COG6061): EY713_RS09320 (WP_245572955.1, 150 aa)
Not found in this genome: CsgA (COG6058), CsgC (COG6059), CsgE (COG6060)

Pathway or system: Type VIII secretion system.
